XMP biosynthesis via de novo pathway in Falsigemmobacter faecalis

Class: Purine metabolism. Proteins placed by automatic annotation (unreviewed entries).

Sub-pathway: XMP from IMP
Step 1 of 1: IMP dehydrogenase (EC 1.1.1.205). Genes: guaB (EG244_08110, A0A3P3DPM4)
  IMP + NAD(+) + H2O = XMP + NADH + H(+) [RHEA:11708]
